A KEGG organism pathway
Organism: Actinomyces israelii (Prokaryotes > Bacteria > Actinomycetota > Actinomyces)
Derived from the reference map by orthology, which does not show that the pathway is active here.

[Reactions]
  Riboflavin => FMN. ATP + Riboflavin <=> ADP + FMN (R00549, EC 2.7.1.26). Catalysed by riboflavin kinase / FMN adenylyltransferase: ribF (NCTC12972_01142).
  FMN => FAD. ATP + FMN <=> Diphosphate + FAD (R00161, EC 2.7.7.2). Catalysed by riboflavin kinase / FMN adenylyltransferase: ribF.
  FMN => Reduced FMN. Reduced FMN + NADP+ <=> FMN + NADPH + H+ (R05706, EC 1.5.1.38). Catalysed by FMN reductase (NADPH): nfrA1 (NCTC12972_01683).

Name of this pathway: Riboflavin metabolism - Actinomyces israelii
KEGG pathway air00740
Class: Metabolism > Metabolism of cofactors and vitamins
